AMP biosynthesis via de novo pathway in Gordonia desulfuricans

Class: Purine metabolism. Proteins placed by automatic annotation (unreviewed entries).

Sub-pathway: AMP from IMP
Step 1 of 2: adenylosuccinate synthase (EC 6.3.4.4). Genes: purA (GYA93_00940, A0A7K3LIU7)
  IMP + L-aspartate + GTP = N(6)-(1,2-dicarboxyethyl)-AMP + GDP + phosphate + 2 H(+) [RHEA:15753]
Step 2 of 2: adenylosuccinate lyase (EC 4.3.2.2). Genes: GYA93_06445 (A0A7K3LM19)
  (2S)-2-[5-amino-1-(5-phospho-beta-D-ribosyl)imidazole-4-carboxamido]succinate = 5-amino-1-(5-phospho-beta-D-ribosyl)imidazole-4-carboxamide + fumarate [RHEA:23920]
  N(6)-(1,2-dicarboxyethyl)-AMP = fumarate + AMP [RHEA:16853]
